Organism: Durio zibethinus
Source: MapMan bin assignment (PLAZA 5.0)

Genes assigned to this bin (10):
Duzib132G0193, Duzib192G1022, Duzib052G0983, Duzib147G0448, Duzib093G1211, Duzib248G0902, Duzib132G0887, Duzib116G0934, Duzib264G0150, Duzib041G0450

MapMan bin: Lipid metabolism > fatty acid biosynthesis > endoplasmic reticulum-localized fatty acid elongase (FAE) system > fatty acid elongation complex > condensing enzyme activities > condensing enzyme (ELO)
Identifier: 5.1.6.1.4.2
Parent bin: Lipid metabolism > fatty acid biosynthesis > endoplasmic reticulum-localized fatty acid elongase (FAE) system > fatty acid elongation complex > condensing enzyme activities
